Carbon fixation in photosynthetic organisms - Sediminicoccus rosea
KEGG pathway srf00710
Organism: Sediminicoccus rosea (Prokaryotes > Bacteria > Alphaproteobacteria > Sediminicoccus)
Projected from a reference pathway through KEGG orthologs, so not all of it need apply to this organism.
Class: Metabolism > Energy metabolism

CAM (Crassulacean acid metabolism), dark (module M00168, complete in this genome):
(1) Phosphoenolpyruvate + CO2 => Oxaloacetate. Orthophosphate + Oxaloacetate <=> H2O + Phosphoenolpyruvate + CO2 (R00345, EC 4.1.1.31). Catalysed by phosphoenolpyruvate carboxylase: LHU95_08305.
(2) Oxaloacetate => (S)-Malate. (S)-Malate + NAD+ <=> Oxaloacetate + NADH + H+ (R00342, EC 1.1.1.37). Catalysed by malate dehydrogenase: mdh (LHU95_20505).

CAM (Crassulacean acid metabolism), light (module M00169, complete in this genome):
(1) (S)-Malate <=> Pyruvate + CO2. (S)-Malate + NADP+ <=> Pyruvate + CO2 + NADPH + H+ (R00216, EC 1.1.1.40). Catalysed by malate dehydrogenase (oxaloacetate-decarboxylating)(NADP+): LHU95_18635, LHU95_23120.
(2) Pyruvate => Phosphoenolpyruvate. ATP + Pyruvate + Orthophosphate <=> AMP + Phosphoenolpyruvate + Diphosphate (R00206, EC 2.7.9.1). Catalysed by pyruvate, orthophosphate dikinase: ppdK (LHU95_04110).

Reductive pentose phosphate cycle (Calvin cycle) (module M00165, partly present):
(1) CO2 + D-Ribulose 1,5-bisphosphate => 3-Phospho-D-glycerate. Reaction R00024. No gene is listed for this step.
(2) 3-Phospho-D-glycerate => 3-Phospho-D-glyceroyl phosphate. ATP + 3-Phospho-D-glycerate <=> ADP + 3-Phospho-D-glyceroyl phosphate (R01512, EC 2.7.2.3). Catalysed by phosphoglycerate kinase: LHU95_21065.
(3) 3-Phospho-D-glyceroyl phosphate => D-Glyceraldehyde 3-phosphate. D-Glyceraldehyde 3-phosphate + Orthophosphate + NAD+ <=> 3-Phospho-D-glyceroyl phosphate + NADH + H+ (R01061, EC 1.2.1.12). Catalysed by glyceraldehyde 3-phosphate dehydrogenase (phosphorylating): gap (LHU95_21070).
(4) D-Glyceraldehyde 3-phosphate <=> Glycerone phosphate (R01015, EC 5.3.1.1). Catalysed by triosephosphate isomerase (TIM): tpiA (LHU95_13540).
(5) D-Glyceraldehyde 3-phosphate + Glycerone phosphate => D-Fructose 1,6-bisphosphate. D-Fructose 1,6-bisphosphate <=> Glycerone phosphate + D-Glyceraldehyde 3-phosphate (R01068, EC 4.1.2.13). Catalysed by fructose-bisphosphate aldolase, class I: LHU95_13615.
(6) D-Fructose 1,6-bisphosphate => D-Fructose 6-phosphate. D-Fructose 1,6-bisphosphate + H2O <=> D-Fructose 6-phosphate + Orthophosphate (R00762, EC 3.1.3.11). Catalysed by fructose-1,6-bisphosphatase II: glpX (LHU95_07830).
(7) D-Fructose 6-phosphate + D-Glyceraldehyde 3-phosphate <=> D-Erythrose 4-phosphate + D-Xylulose 5-phosphate (R01067, EC 2.2.1.1). Catalysed by transketolase: tkt (LHU95_21075), LHU95_21830, LHU95_21835.
(8) D-Erythrose 4-phosphate + Glycerone phosphate => Sedoheptulose 1,7-bisphosphate. Sedoheptulose 1,7-bisphosphate <=> Glycerone phosphate + D-Erythrose 4-phosphate (R01829, EC 4.1.2.13). Catalysed by fructose-bisphosphate aldolase, class I: LHU95_13615.
(9) From the product of step 7: D-Erythrose 4-phosphate + D-Fructose 6-phosphate => Sedoheptulose 7-phosphate + D-Glyceraldehyde 3-phosphate. Sedoheptulose 7-phosphate + D-Glyceraldehyde 3-phosphate <=> D-Erythrose 4-phosphate + D-Fructose 6-phosphate (R08575, EC 2.2.1.2). Catalysed by transaldolase: fsa (LHU95_21085).
(10) From the product of step 8: Sedoheptulose 1,7-bisphosphate => Sedoheptulose 7-phosphate. Reaction R01845. No gene is listed for this step.
(11) Sedoheptulose 7-phosphate + D-Glyceraldehyde 3-phosphate <=> D-Ribose 5-phosphate + D-Xylulose 5-phosphate (R01641, EC 2.2.1.1). Catalysed by transketolase: tkt, LHU95_21830, LHU95_21835.
(12) D-Ribose 5-phosphate <=> D-Ribulose 5-phosphate (R01056, EC 5.3.1.6). Catalysed by ribose 5-phosphate isomerase B: rpiB (LHU95_20430).
(13) From the product of step 11: D-Xylulose 5-phosphate => D-Ribulose 5-phosphate. D-Ribulose 5-phosphate <=> D-Xylulose 5-phosphate (R01529, EC 5.1.3.1). Catalysed by ribulose-phosphate 3-epimerase: rpe (LHU95_22350).
(14) D-Ribulose 5-phosphate => D-Ribulose 1,5-bisphosphate. Reaction R01523. No gene is listed for this step.

Further reactions:
* Oxaloacetate => Phosphoenolpyruvate. ATP + Oxaloacetate <=> ADP + Phosphoenolpyruvate + CO2 (R00341, EC 4.1.1.49). Catalysed by phosphoenolpyruvate carboxykinase (ATP): LHU95_22450.

Modules complete in this genome:
* CAM (Crassulacean acid metabolism), dark (M00168)
* CAM (Crassulacean acid metabolism), light (M00169)
